Organism: Candidatus Aquirickettsiella gammari. Proteins placed by automatic annotation (unreviewed entries).

Sub-pathway: CDP-diacylglycerol from sn-glycerol 3-phosphate
Step 3 of 3: phosphatidate cytidylyltransferase (EC 2.7.7.41). Genes: CFE62_005945 (A0A370CGP4)
  a 1,2-diacyl-sn-glycero-3-phosphate + CTP + H(+) = a CDP-1,2-diacyl-sn-glycerol + diphosphate [RHEA:16229]

Pathway: CDP-diacylglycerol biosynthesis (phospholipid metabolism) in Candidatus Aquirickettsiella gammari.
